Organism: Ramlibacter tataouinensis. Proteins placed by automatic annotation (unreviewed entries).

Member: acyl phosphate:glycerol-3-phosphate acyltransferase (EC 2.3.1.275). Genes: plsY (UC35_15580, A0A127JVI4)
  an acyl phosphate + sn-glycerol 3-phosphate = a 1-acyl-sn-glycero-3-phosphate + phosphate [RHEA:34075]
Member: phosphate acyltransferase (EC 2.3.1.274). Genes: plsX (UC35_03475, A0A127JQD6)
  a fatty acyl-[ACP] + phosphate = an acyl phosphate + holo-[ACP] [RHEA:42292]

Pathway: phospholipid metabolism (lipid metabolism) in Ramlibacter tataouinensis.
